Organism: Sequoiadendron giganteum
Source: MapMan bin assignment (PLAZA 5.0)

Genes assigned to this bin (1):
- SEGI_20624

MapMan bin: Photosynthesis > photophosphorylation > photosystem II > photosynthetic acclimation > non-photochemical quenching (NPQ) > qH-type antenna quenching > NPQ-regulatory protein (SOQ1)
Identifier: 1.1.1.5.3.2.2
Parent bin: Photosynthesis > photophosphorylation > photosystem II > photosynthetic acclimation > non-photochemical quenching (NPQ) > qH-type antenna quenching
